One subsystem of EMBL GEMs Magnetofaba australis IT 1, a genome-scale metabolic model of Magnetofaba australis IT 1: 24 reactions and 22 genes.
The model file names no subsystems; reactions are grouped by the subsystem or pathway that their identifiers have in BiGG, VMH, KEGG or MetaCyc, so a group may be only a fragment of its pathway.

- H+ [cytosol] + 2 Chloride [periplasm] → 2 Chloride [cytosol] + H+ [periplasm]. Chloride transport out via proton antiport (2:1) (periplasm), encoded by WP_085444770.1.
- Co2+ [cytosol] + H+ [periplasm] → H+ [cytosol] + Co2+ [periplasm]. Cobalt (Co+2) transport out via proton antiport (periplasm), encoded by WP_085440073.1 or WP_085446599.1.
- Cu2+ [periplasm] → Cu2+ [cytosol]. Copper transport in via permease (no H+), no gene assigned.
- ATP [cytosol] + H2O [cytosol] + Fe3+ [periplasm] → ADP [cytosol] + Fe3+ [cytosol] + H+ [cytosol] + Phosphate [cytosol]. Iron (III) transport via ABC system (periplasm to cytoplasm) (EC 3.6.3.30), encoded by WP_085441087.1 and WP_085441228.1 and WP_085442446.1.
- ATP [cytosol] + H2O [cytosol] + Fe-enterobactin [periplasm] → ADP [cytosol] + Fe-enterobactin [cytosol] + H+ [cytosol] + Phosphate [cytosol]. Fe-enterobactin transport via ABC system (periplasm) (EC 3.6.3.34), no gene assigned.
- 2 Fe-enterobactin + Reduced FMN → 2 Enterochelin + 2 Fe2+ + FMN + 2 H+ in the cytosol. Fe-enterobactin reduction (Fe(III)-unloading), no gene assigned.
- Fe2+ [cytosol] + H+ [periplasm] → H+ [cytosol] + Fe2+ [periplasm]. Iron (Fe+2) transport out via proton antiport (periplasm), encoded by WP_085440073.1.
- ATP [cytosol] + H2O [cytosol] + Fe2+ [periplasm] → ADP [cytosol] + Fe2+ [cytosol] + H+ [cytosol] + Phosphate [cytosol]. Iron (II) transport via ABC system (periplasm), encoded by WP_085443482.1.
- Enterochelin [periplasm] + H+ [periplasm] → H+ [cytosol] + Enterochelin [extracellular space]. Enterochelin transport (secretion periplasm), encoded by WP_085441167.1 or WP_085442212.1.
- Mn2+ [cytosol] + H+ [periplasm] → H+ [cytosol] + Mn2+ [periplasm]. Manganese (Mn+2) transport out via proton antiport (periplasm), encoded by WP_085440073.1 or WP_085446599.1.
- ATP [cytosol] + H2O [cytosol] + Molybdate [periplasm] → ADP [cytosol] + H+ [cytosol] + Molybdate [cytosol] + Phosphate [cytosol]. Molybdate transport via ABC system (periplasm) (EC 3.6.3.29), encoded by WP_085444722.1 and WP_085444723.1 and WP_085447205.1.
- Nitrous oxide [periplasm] ⇌ Nitrous oxide [cytosol]. Nitrious oxide transport (diffusion), spontaneous (no gene).
- Sodium [cytosol] + 2 H+ [periplasm] → 2 H+ [cytosol] + Sodium [periplasm]. Sodium proton antiporter (H:NA is 2) (periplasm), encoded by WP_085441923.1 or WP_085444832.1.
- Sodium [cytosol] + H+ [periplasm] → H+ [cytosol] + Sodium [periplasm]. Sodium transport out via proton antiport (cytoplasm to periplasm), encoded by WP_085441076.1.
- Ammonium [periplasm] ⇌ Ammonium [cytosol]. Ammonia reversible transport (periplasm), encoded by WP_085442583.1 (can also be spontaneous).
- Nickel [cytosol] + H+ [periplasm] → H+ [cytosol] + Nickel [periplasm]. Nickle (Ni+2) transport out via proton antiport (periplasm), encoded by WP_085440073.1 or WP_085446599.1.
- ATP [cytosol] + H2O [cytosol] + Salmochelin-S4-Fe-III [periplasm] → ADP [cytosol] + H+ [cytosol] + Phosphate [cytosol] + Salmochelin-S4-Fe-III [cytosol]. Salmochelin S4 Fe III transport via ABC system periplasm, no gene assigned.
- Reduced FMN + 2 Salmochelin-S4-Fe-III → 2 Fe2+ + FMN + 2 H+ + 2 Salmochelin-S4 in the cytosol. Salmochelin S4 Fe III reduction Fe III unloading, no gene assigned.
- H+ [periplasm] + Salmochelin-S4 [periplasm] → H+ [cytosol] + Salmochelin-S4 [extracellular space]. Salmochelin S4 transport secretion periplasm, no gene assigned.
- ATP [cytosol] + H2O [cytosol] + Sulfate [periplasm] → ADP [cytosol] + H+ [cytosol] + Phosphate [cytosol] + Sulfate [cytosol]. Sulfate transport via ABC system (periplasm) (EC 3.6.3.25), encoded by WP_085444722.1 and WP_085444723.1 and WP_085447205.1.
- H+ [periplasm] + Potassium [periplasm] → H+ [cytosol] + Potassium [cytosol]. Potassium transport in via proton symport (periplasm), encoded by WP_085445401.1 or WP_085445437.1.
- Potassium [cytosol] + H+ [periplasm] → H+ [cytosol] + Potassium [periplasm]. Potassium transport out via proton antiport (periplasm), encoded by WP_085441076.1 or WP_085443449.1.
- Zinc [cytosol] + H+ [periplasm] → H+ [cytosol] + Zinc [periplasm]. Zinc (Zn+2) transport out via proton antiport (periplasm), encoded by WP_085440073.1 or WP_085446599.1.
- ATP [cytosol] + H2O [cytosol] + Zinc [periplasm] → ADP [cytosol] + H+ [cytosol] + Phosphate [cytosol] + Zinc [cytosol]. Zinc (Zn+2) transport via ABC system (periplasm) (EC 3.6.3.5), encoded by WP_085444000.1 and WP_085444001.1 and WP_085445505.1.

Genes: WP_085444770.1, WP_085440073.1, WP_085446599.1, WP_085443482.1, WP_085441087.1, WP_085441228.1, WP_085442446.1, WP_085441167.1, WP_085442212.1, WP_085445401.1, WP_085445437.1, WP_085441076.1, WP_085443449.1, WP_085444722.1, WP_085444723.1, WP_085447205.1, WP_085441923.1, WP_085444832.1, WP_085442583.1, WP_085444000.1, WP_085444001.1, WP_085445505.1

Subsystem: Inorganic Ion Transport and Metabolism